L-methionine biosynthesis via de novo pathway in Lentzea albida

Class: Amino-acid biosynthesis. Proteins placed by automatic annotation (unreviewed entries).

Sub-pathway: L-homoserine from L-aspartate
Step 1 of 3: aspartate kinase (EC 2.7.2.4). Genes: SAMN04488000_101232 (A0A1H9ANC1)
  L-aspartate + ATP = 4-phospho-L-aspartate + ADP [RHEA:23776]
Step 2 of 3: aspartate-semialdehyde dehydrogenase (EC 1.2.1.11). Genes: asd (SAMN04488000_101233, A0A1H9AP62)
  L-aspartate 4-semialdehyde + phosphate + NADP(+) = 4-phospho-L-aspartate + NADPH + H(+) [RHEA:24284]
Step 3 of 3: homoserine dehydrogenase (EC 1.1.1.3). Genes: SAMN04488000_113103 (A0A1H9T4S3)
  L-homoserine + NAD(+) = L-aspartate 4-semialdehyde + NADH + H(+) [RHEA:15757]
  L-homoserine + NADP(+) = L-aspartate 4-semialdehyde + NADPH + H(+) [RHEA:15761]

Sub-pathway: L-methionine from L-homocysteine (MetH route)
Step 1 of 1: methionine synthase (EC 2.1.1.13). Genes: SAMN04488000_11019 (A0A1H9Q6H7)
  (6S)-5-methyl-5,6,7,8-tetrahydrofolate + L-homocysteine = (6S)-5,6,7,8-tetrahydrofolate + L-methionine [RHEA:11172]

Sub-pathway: O-acetyl-L-homoserine from L-homoserine
Step 1 of 1: homoserine O-acetyltransferase (EC 2.3.1.31). Genes: metXA (SAMN04488000_12917, A0A1H9X781)
  L-homoserine + acetyl-CoA = O-acetyl-L-homoserine + CoA [RHEA:13701]
